L-histidine biosynthesis in Saccharothrix syringae

Class: Amino-acid biosynthesis. Proteins placed by automatic annotation (unreviewed entries).

Sub-pathway: L-histidine from 5-phospho-alpha-D-ribose 1-diphosphate
Step 1 of 9: ATP phosphoribosyltransferase (EC 2.4.2.17). Genes: hisG (EKG83_33420, A0A5Q0H6W7)
  1-(5-phospho-beta-D-ribosyl)-ATP + diphosphate = 5-phospho-alpha-D-ribose 1-diphosphate + ATP [RHEA:18473]
Step 2 of 9: phosphoribosyl-ATP diphosphatase (EC 3.6.1.31). Genes: hisE (EKG83_34260, A0A5Q0H813)
  1-(5-phospho-beta-D-ribosyl)-ATP + H2O = 1-(5-phospho-beta-D-ribosyl)-5'-AMP + diphosphate + H(+) [RHEA:22828]
Step 3 of 9: phosphoribosyl-AMP cyclohydrolase (EC 3.5.4.19); phosphoribosyl-ATP diphosphatase (EC 3.6.1.31). Genes: hisI (EKG83_38455, A0A5Q0H8H0)
  1-(5-phospho-beta-D-ribosyl)-5'-AMP + H2O = 1-(5-phospho-beta-D-ribosyl)-5-[(5-phospho-beta-D-ribosylamino)methylideneamino]imidazole-4-carboxamide [RHEA:20049]
  1-(5-phospho-beta-D-ribosyl)-ATP + H2O = 1-(5-phospho-beta-D-ribosyl)-5'-AMP + diphosphate + H(+) [RHEA:22828]
Step 4 of 9: 1-(5-phosphoribosyl)-5-[(5-phosphoribosylamino)methylideneamino]imidazole-4-carboxamide isomerase (EC 5.3.1.16). Genes: priA (EKG83_38480, A0A5Q0H9A0)
  1-(5-phospho-beta-D-ribosyl)-5-[(5-phospho-beta-D-ribosylamino)methylideneamino]imidazole-4-carboxamide = 5-[(5-phospho-1-deoxy-D-ribulos-1-ylimino)methylamino]-1-(5-phospho-beta-D-ribosyl)imidazole-4-carboxamide [RHEA:15469]
Step 5 of 9: imidazole glycerol-phosphate synthase (EC 4.3.2.10). Genes: hisF (EKG83_38465, A0A5Q0H9N8)
  5-[(5-phospho-1-deoxy-D-ribulos-1-ylimino)methylamino]-1-(5-phospho-beta-D-ribosyl)imidazole-4-carboxamide + L-glutamine = D-erythro-1-(imidazol-4-yl)glycerol 3-phosphate + 5-amino-1-(5-phospho-beta-D-ribosyl)imidazole-4-carboxamide + L-glutamate + H(+) [RHEA:24793]
Step 5 of 9: imidazole glycerol-phosphate synthase (EC 4.3.2.10); glutaminase (EC 3.5.1.2). Genes: hisH (EKG83_38485, A0A5Q0H9B2)
  5-[(5-phospho-1-deoxy-D-ribulos-1-ylimino)methylamino]-1-(5-phospho-beta-D-ribosyl)imidazole-4-carboxamide + L-glutamine = D-erythro-1-(imidazol-4-yl)glycerol 3-phosphate + 5-amino-1-(5-phospho-beta-D-ribosyl)imidazole-4-carboxamide + L-glutamate + H(+) [RHEA:24793]
  L-glutamine + H2O = L-glutamate + NH4(+) [RHEA:15889]
Step 6 of 9: imidazoleglycerol-phosphate dehydratase (EC 4.2.1.19). Genes: hisB (EKG83_38520, A0A5Q0H8K7)
  D-erythro-1-(imidazol-4-yl)glycerol 3-phosphate = 3-(imidazol-4-yl)-2-oxopropyl phosphate + H2O [RHEA:11040]
Step 7 of 9: histidinol-phosphate transaminase (EC 2.6.1.9). Genes: hisC (EKG83_18165, A0A5Q0H0C4), hisC (EKG83_38525, A0A5Q0HA62)
  L-histidinol phosphate + 2-oxoglutarate = 3-(imidazol-4-yl)-2-oxopropyl phosphate + L-glutamate [RHEA:23744]
Step 8 of 9: histidinol-phosphatase (EC 3.1.3.15). Genes: hisN (EKG83_42610, A0A5Q0HBC3)
  L-histidinol phosphate + H2O = L-histidinol + phosphate [RHEA:14465]
Step 9 of 9: histidinol dehydrogenase (EC 1.1.1.23). Genes: hisD (EKG83_38530, A0A5Q0H9B1)
  L-histidinol + 2 NAD(+) + H2O = L-histidine + 2 NADH + 3 H(+) [RHEA:20641]
